L-valine biosynthesis in Vibrio sagamiensis NBRC 104589

Class: Amino-acid biosynthesis. Proteins placed by automatic annotation (unreviewed entries).

Sub-pathway: L-valine from pyruvate
Step 1 of 4: acetolactate synthase (EC 2.2.1.6). Genes: ilvH (VSA01S_03950, A0A511QAF7), VSA01S_03960 (A0A511QAG1), VSA01S_23880 (A0A511QGJ9)
  2 pyruvate + H(+) = (2S)-2-acetolactate + CO2 [RHEA:25249]
Step 2 of 4: ketol-acid reductoisomerase (NADP(+)) (EC 1.1.1.86); ketol-acid reductoisomerase [NAD(P)(+)] (EC 1.1.1.383). Genes: ilvC (VSA01S_20370, A0A511QF45)
  (2R)-2,3-dihydroxy-3-methylbutanoate + NADP(+) = (2S)-2-acetolactate + NADPH + H(+) [RHEA:22068]
  (2R,3R)-2,3-dihydroxy-3-methylpentanoate + NADP(+) = (S)-2-ethyl-2-hydroxy-3-oxobutanoate + NADPH + H(+) [RHEA:13493]
Step 3 of 4: dihydroxy-acid dehydratase (EC 4.2.1.9). Genes: ilvD (VSA01S_23910, A0A511QG50)
  (2R)-2,3-dihydroxy-3-methylbutanoate = 3-methyl-2-oxobutanoate + H2O [RHEA:24809]
  (2R,3R)-2,3-dihydroxy-3-methylpentanoate = (S)-3-methyl-2-oxopentanoate + H2O [RHEA:27694]
Step 4 of 4: branched-chain-amino-acid transaminase (EC 2.6.1.42). Genes: ilvE (VSA01S_23900, A0A511QG41)
  L-leucine + 2-oxoglutarate = 4-methyl-2-oxopentanoate + L-glutamate [RHEA:18321]
  L-isoleucine + 2-oxoglutarate = (S)-3-methyl-2-oxopentanoate + L-glutamate [RHEA:24801]
  L-valine + 2-oxoglutarate = 3-methyl-2-oxobutanoate + L-glutamate [RHEA:24813]
